Pathway: D-Amino acid metabolism - Flagellimonas sp. CMM7
KEGG pathway flb00470
Organism: Flagellimonas sp. CMM7 (Prokaryotes > Bacteria > Bacteroidota > Flagellimonas)
Genes are placed on KEGG's reference pathway by orthology. The organism may not use every step.
Class: Metabolism > Metabolism of other amino acids

[Hydroxyproline degradation, trans-4-hydroxy-L-proline => 2-oxoglutarate (module M00948, partly present)]
1) Hydroxyproline <=> cis-4-Hydroxy-D-proline (R03296, EC 5.1.1.8). Catalysed by 4-hydroxyproline epimerase: LV704_19305.
2) cis-4-Hydroxy-D-proline => 1-Pyrroline-4-hydroxy-2-carboxylate. Reaction R11428. No gene is listed for this step.
3) 1-Pyrroline-4-hydroxy-2-carboxylate => 2,5-Dioxopentanoate. 1-Pyrroline-4-hydroxy-2-carboxylate + H2O <=> 2,5-Dioxopentanoate + Ammonia (R02280, EC 3.5.4.22). Catalysed by 1-pyrroline-4-hydroxy-2-carboxylate deaminase: LV704_19310.
4) 2,5-Dioxopentanoate => 2-Oxoglutarate. 2,5-Dioxopentanoate + NADP+ + H2O <=> 2-Oxoglutarate + NADPH + H+ (R00264, EC 1.2.1.26). Catalysed by 2,5-dioxopentanoate dehydrogenase: LV704_03955.

[Further reactions]
* L-Arginine <=> D-Arginine (R00567, EC 5.1.1.10). Catalysed by amino-acid racemase: LV704_09945.
* D-Alanine => D-Alanyl-D-alanine. ATP + 2 D-Alanine <=> ADP + Orthophosphate + D-Alanyl-D-alanine (R01150, EC 6.3.2.4). Catalysed by D-alanine-D-alanine ligase: LV704_03255.
* L-Glutamine <=> D-Glutamine (R00579, EC 5.1.1.10). Catalysed by amino-acid racemase: LV704_09945.
* D-Glutamine => D-Glutamate. D-Glutamine + H2O <=> D-Glutamate + Ammonia (R01579, EC 3.5.1.2). Catalysed by glutaminase: LV704_01220.
* D-Glutamate => UDP-N-acetylmuramoyl-L-alanyl-D-glutamate. ATP + UDP-N-acetylmuramoyl-L-alanine + D-Glutamate <=> ADP + Orthophosphate + UDP-N-acetylmuramoyl-L-alanyl-D-glutamate (R02783, EC 6.3.2.9). Catalysed by UDP-N-acetylmuramoylalanine--D-glutamate ligase: murD (LV704_04085).
* N-Acetyl-D-glutamate <=> N-Acetyl-L-glutamate (R13097, EC 5.1.1.25). Catalysed by L-Ala-D/L-Glu epimerase / N-acetyl-D-glutamate racemase: LV704_15440.
* L-Glutamate <=> D-Glutamate (R00260, EC 5.1.1.3). Catalysed by glutamate racemase: murI (LV704_04585); alanine/glutamate racemase: LV704_13650.
* L-Serine <=> D-Serine (R00589, EC 5.1.1.10). Catalysed by amino-acid racemase: LV704_09945.
* L-Ornithine <=> D-Ornithine (R00672, EC 5.1.1.10). Catalysed by amino-acid racemase: LV704_09945.
* L-Cysteine <=> D-Cysteine (R00903, EC 5.1.1.10). Catalysed by amino-acid racemase: LV704_09945.
* LL-2,6-Diaminoheptanedioate <=> meso-2,6-Diaminoheptanedioate (R02735, EC 5.1.1.7). Catalysed by diaminopimelate epimerase: dapF (LV704_16410).
* meso-2,6-Diaminoheptanedioate => L-Lysine. meso-2,6-Diaminoheptanedioate <=> L-Lysine + CO2 (R00451, EC 4.1.1.20). Catalysed by diaminopimelate decarboxylase: lysA (LV704_14570).
* L-Lysine <=> D-Lysine (R00460, EC 5.1.1.10). Catalysed by amino-acid racemase: LV704_09945.
